NDUFA13
Organism: Homo sapiens

Predicted complexes listed under this subunit:
1. SOAT1, LARP1, NDUFA13, SLC25A10 [Havugimana2012]